Hexose metabolism in Serinus canaria

Class: Carbohydrate metabolism. Proteins placed by automatic annotation (unreviewed entries).

Member: aldose 1-epimerase (EC 5.1.3.3). Genes: GALM (A0A8C9KP27)
  alpha-D-glucose = beta-D-glucose [RHEA:10264]
  alpha-D-galactose = beta-D-galactose [RHEA:28675]
Member: hexokinase (EC 2.7.1.1); glucokinase (EC 2.7.1.2). Genes: HK3 (A0A8C9NEG8), HKDC1 (A0A8C9NT74), HK1 (A0A8C9NUZ6)
  D-glucose + ATP = D-glucose 6-phosphate + ADP + H(+) [RHEA:17825]
  a D-hexose + ATP = a D-hexose 6-phosphate + ADP + H(+) [RHEA:22740]
Member: hexokinase (EC 2.7.1.1); glucokinase (EC 2.7.1.2). Genes: HK3 (A0A8C9NIA3), HK2 (A0A8C9NMQ7)
  D-glucose + ATP = D-glucose 6-phosphate + ADP + H(+) [RHEA:17825]
  a D-hexose + ATP = a D-hexose 6-phosphate + ADP + H(+) [RHEA:22740]
  D-fructose + ATP = D-fructose 6-phosphate + ADP + H(+) [RHEA:16125]
Member: hexokinase (EC 2.7.1.1); glucokinase (EC 2.7.1.2). Genes: GCK (A0A8C9NLU3)
  D-glucose + ATP = D-glucose 6-phosphate + ADP + H(+) [RHEA:17825]
  a D-hexose + ATP = a D-hexose 6-phosphate + ADP + H(+) [RHEA:22740]
  D-fructose + ATP = D-fructose 6-phosphate + ADP + H(+) [RHEA:16125]
  D-mannose + ATP = D-mannose 6-phosphate + ADP + H(+) [RHEA:11028]
